TCA cycle in Mycobacterium mageritense DSM 44476 CIP 104973
Subsystem of EMBL GEMs Mycobacterium mageritense DSM 44476 CIP 104973, a genome-scale metabolic model of Mycobacterium mageritense DSM 44476 CIP 104973. It holds 4 reactions and 10 genes.
The model file names no subsystems; reactions are grouped by the subsystem or pathway that their identifiers have in BiGG, VMH, KEGG or MetaCyc, so a group may be only a fragment of its pathway.

- Fumarate + Menaquinol 6 → Succinate + Menaquinone 6 in the cytosol. FRD5 (EC 1.3.99.1), encoded by WP_036433735.1 and WP_036433736.1 and WP_036433737.1 and WP_036433739.1.
- 2-Oxoglutarate + CoA + H+ + Oxidized ferredoxin → CO2 + Succinyl-CoA + Reduced ferredoxin in the cytosol. 2-oxoglutarate synthase (rev) (EC 1.2.7.3), no gene assigned.
- ATP + Bicarbonate + Pyruvate → ADP + H+ + Oxaloacetate + Phosphate in the cytosol. Pyruvate carboxylase (EC 6.4.1.1), encoded by WP_029373615.1 or WP_036436558.1 or WP_036437242.1.
- NAD+ + Dihydrolipoamide → H+ + NADH + Lipoamide in the cytosol. Pyruvate dehydrogenase (dihydrolipoamide dehydrogenase) reversible (EC 1.8.1.4), encoded by WP_036429650.1 or WP_036433475.1 or WP_036433772.1.